Organism: Eilatimonas milleporae. Proteins placed by automatic annotation (unreviewed entries).

Sub-pathway: 3-deoxy-D-manno-octulosonate from D-ribulose 5-phosphate
Step 2 of 3: 3-deoxy-8-phosphooctulonate synthase (EC 2.5.1.55). Genes: kdsA (BXY39_0968, A0A3M0CSG1)
  D-arabinose 5-phosphate + phosphoenolpyruvate + H2O = 3-deoxy-alpha-D-manno-2-octulosonate-8-phosphate + phosphate [RHEA:14053]

Pathway: 3-deoxy-D-manno-octulosonate biosynthesis (carbohydrate biosynthesis) in Eilatimonas milleporae.
